Organism: Micromonospora arborensis. Proteins placed by automatic annotation (unreviewed entries).

Member: enoyl-[acyl-carrier-protein] reductase (NADH) (EC 1.3.1.9). Genes: C7C45_01650 (A0A318NUW7)
  a 2,3-saturated acyl-[ACP] + NAD(+) = a (2E)-enoyl-[ACP] + NADH + H(+) [RHEA:10240]

Pathway: mycolic acid biosynthesis (lipid metabolism) in Micromonospora arborensis.
